One subsystem of 2763667.3 (emmamglass/ProbioticsAndWomensHealth), a genome-scale metabolic model of Wansuia hejianensis: 8 reactions and 9 genes.
The model file names no subsystems; reactions are grouped by the subsystem or pathway that their identifiers have in BiGG, VMH, KEGG or MetaCyc, so a group may be only a fragment of its pathway.
The model names genes by KEGG entries, such as bfr:BF1290. These are probably homologs, not this organism's own genes.

1. 3,4-Dihydroxyphenylglycolaldehyde Reductase, EC 1.1.1.1
   3,4-Dihydroxymandelaldehyde + NADH + H+ ⇌ 3,4-Dihydroxyphenylethyleneglycol + NAD  (cytosol)
   Genes: bfr:BF1290 or sbu:SpiBuddy_2716 or blab:EYS05_02125 or rle:pRL120042

2. 3,4-Dihydroxyphenylacetate:oxygen 2,3-oxidoreductase (decyclizing), EC 1.13.11.15
   Homoprotocatechuate + O2 → 5-Carboxymethyl-2-hydroxymuconic semialdehyde + H+  (cytosol)
   Genes: salq:SYNTR_2221

3. 4-Hydroxyphenylethanol:NAD+ oxidoreductase, EC 1.1.1.1, 1.1.1.90
   4-Hydroxyphenylacetaldehyde + NADH + H+ ⇌ Tyrosol + NAD  (cytosol)
   Genes: cls:CXIVA_04860

4. 5-Oxopent-3-ene-1,2,5-tricarboxylate carboxy-lyase, EC 4.1.1.68
   5-Carboxy-2-oxohept-3-enedioate + H+ → 2-Hydroxyhepta-2,4-dienedioate + CO2  (cytosol)
   Genes: aamy:GFC30_1750

5. rxn02885, EC 5.3.2.M1, 5.3.3.-
   2-Oxohept-3-enedioate ⇌ 2-Hydroxyhepta-2,4-dienedioate  (cytosol)
   Genes: aamy:GFC30_1750

6. 3-Fumarylpyruvate Fumarylhydrolase, EC 3.7.1.-, 3.7.1.20, 3.7.1.5
   3-Fumarylpyruvate + H2O → Pyruvate + H+ + Fumarate  (cytosol)
   Genes: geb:GM18_3705

7. rxn01203, EC 4.1.2.-
   Pyruvate + 4-Oxobutanoate ⇌ 2,4-Dihydroxyhept-2-enedioate  (cytosol)
   Genes: pet:PEIBARAKI_6306

8. 4-Hydroxyphenylpyruvate:oxygen oxidoreductase (decarboxylating), EC 1.2.3.13
   2 p-hydroxyphenylpyruvate + O2 → 2 4-Hydroxyphenylacetate + 2 CO2  (cytosol)

Genes: bfr:BF1290, sbu:SpiBuddy_2716, blab:EYS05_02125, rle:pRL120042, salq:SYNTR_2221, cls:CXIVA_04860, aamy:GFC30_1750, geb:GM18_3705, pet:PEIBARAKI_6306

Subsystem: Tyrosine metabolism